L-kynurenine degradation in Xiphophorus couchianus

Class: Amino-acid degradation. Proteins placed by automatic annotation (unreviewed entries).

Sub-pathway: L-alanine and anthranilate from L-kynurenine
Step 1 of 1: kynureninase (EC 3.7.1.3). Genes: KYNU (A0A3B5MSL8)
  L-kynurenine + H2O = anthranilate + L-alanine + H(+) [RHEA:16813]
  3-hydroxy-L-kynurenine + H2O = 3-hydroxyanthranilate + L-alanine + H(+) [RHEA:25143]

Sub-pathway: kynurenate from L-kynurenine
Step 1 of 2: kynurenine--oxoglutarate transaminase (EC 2.6.1.7); cysteine-S-conjugate beta-lyase (EC 4.4.1.13); kynurenine--glyoxylate transaminase (EC 2.6.1.63). Genes: ENSXCOG00000004551.1 (A0A3B5L0L6)
  L-kynurenine + 2-oxoglutarate = kynurenate + L-glutamate + H2O [RHEA:65560]
  an S-substituted L-cysteine + H2O = a thiol + pyruvate + NH4(+) [RHEA:18121]
  L-kynurenine + glyoxylate = kynurenate + glycine + H2O [RHEA:65896]
  3-hydroxy-L-kynurenine + glyoxylate = xanthurenate + glycine + H2O [RHEA:65900]
